Fatty acid biosynthesis in Chlamydomonas schloesseri

Class: Lipid metabolism. Proteins placed by automatic annotation (unreviewed entries).

Member: 3-oxoacyl-[acyl-carrier-protein] reductase (EC 1.1.1.100). Genes: HYH02_000185 (A0A836B7K9)
  a (3R)-hydroxyacyl-[ACP] + NADP(+) = a 3-oxoacyl-[ACP] + NADPH + H(+) [RHEA:17397]
Member: very-long-chain (3R)-3-hydroxyacyl-CoA dehydratase (EC 4.2.1.134). Genes: HYH02_014515 (A0A835SIT4), HYH02_009455 (A0A835TPT2)
  a very-long-chain (3R)-3-hydroxyacyl-CoA = a very-long-chain (2E)-enoyl-CoA + H2O [RHEA:45812]
Other members. Genes: HYH02_005315 (A0A835WLW8), HYH02_004436 (A0A835WNA2), HYH02_004941 (A0A835WNE5)
